One subsystem of ccrgem Chondrus 1.3, a genome-scale metabolic model of Chondrus crispus: 8 reactions and 10 genes.

1. 5,10-Methylenetetrahydrofolate:glycine hydroxymethyltransferase
   L-serine + a tetrahydrofolate <-> glycine + a 5,10-methylene-tetrahydrofolate + H2O  (cytosol)
   Genes: (CHC_T00009460001_1) or (CHC_T00008323001_1)

2. 5,10-Methylenetetrahydrofolate:dUMP C-methyltransferase
   dUMP + a 5,10-methylene-tetrahydrofolate -> a 7,8-dihydrofolate + dTMP  (cytosol)
   Genes: CHC_T00010030001_1

3. 5,6,7,8-Tetrahydrofolate:NADP+ oxidoreductase
   H+ + NADPH + a 7,8-dihydrofolate -> NADP+ + a tetrahydrofolate  (cytosol)
   Genes: (CHC_T00010030001_1) or (CHC_T00008680001_1)

4. formate--tetrahydrofolate ligase
   formate + a tetrahydrofolate + ATP -> an N10-formyl-tetrahydrofolate + ADP + phosphate  (cytosol)
   Genes: (CHC_T00009198001_1) or (CHC_T00009198001)

5. 5,10-Methenyltetrahydrofolate 5-hydrolase(decyclizing)
   a 5,10-methenyltetrahydrofolate + H2O <-> an N10-formyl-tetrahydrofolate + H+  (cytosol)
   Genes: (CHC_T00008670001_1) or (CHC_T00008680001_1)

6. 5-methyltetrahydrofolate:NAD+ oxidoreductase
   NADH + H+ + a 5,10-methylene-tetrahydrofolate -> an N5-methyl-tetrahydrofolate + NAD+  (cytosol)
   Genes: CHC_T00008486001_1

7. 5-Methyltetrahydrofolate:L-homocysteine S-methyltransferase
   L-homocysteine + an N5-methyl-tetrahydrofolate -> a tetrahydrofolate + L-methionine  (cytosol)
   Genes: CHC_T00005524001_1

8. Methylenetetrahydrofolate dehydrogenase
   a 5,10-methylene-tetrahydrofolate + NADP+ <-> a 5,10-methenyltetrahydrofolate + NADPH  (cytosol)
   Genes: (CHC_T00008670001_1) or (CHC_T00008680001_1) or (CHC_T00008680001)

Subsystem: folate transformations II